Arginine biosynthesis - Rissa tridactyla (black-legged kittiwake)
KEGG pathway rtd00220
Organism: Rissa tridactyla (black-legged kittiwake) (Eukaryotes > Animals > Birds > other Neoaves)
The steps and any description are KEGG's general ones. This genome's genes are matched to them by orthology.
Class: Metabolism > Amino acid metabolism

## Urea cycle (module M00029, complete in this genome)
1. Ammonia => Carbamoyl phosphate. 2 ATP + Ammonia + CO2 + H2O <=> 2 ADP + Orthophosphate + Carbamoyl phosphate (R00149, EC 6.3.4.16). Catalysed by carbamoyl-phosphate synthase (ammonia): CPS1 (128912324).
2. Carbamoyl phosphate + L-Ornithine => L-Citrulline. Carbamoyl phosphate + L-Ornithine <=> Orthophosphate + L-Citrulline (R01398, EC 2.1.3.3). Catalysed by ornithine carbamoyltransferase: OTC (128902283).
3. L-Citrulline + L-Aspartate => N-(L-Arginino)succinate. ATP + L-Citrulline + L-Aspartate <=> AMP + Diphosphate + N-(L-Arginino)succinate (R01954, EC 6.3.4.5). Catalysed by argininosuccinate synthase: ASS1 (128917692).
4. N-(L-Arginino)succinate => L-Arginine + Fumarate. N-(L-Arginino)succinate <=> Fumarate + L-Arginine (R01086, EC 4.3.2.1). Catalysed by argininosuccinate lyase: 128912357, 128912359.
5. L-Arginine => L-Ornithine + Urea. L-Arginine + H2O <=> L-Ornithine + Urea (R00551, EC 3.5.3.1). Catalysed by arginase: ARG2 (128908480).

## Ornithine-ammonia cycle (module M00978, partly present)
1. Ammonia => L-Glutamine. ATP + L-Glutamate + Ammonia <=> ADP + Orthophosphate + L-Glutamine (R00253, EC 6.3.1.2). Catalysed by glutamine synthetase: GLUL (128913780), 128917699.
2. L-Glutamine => Carbamoyl phosphate. 2 ATP + L-Glutamine + HCO3- + H2O <=> 2 ADP + Orthophosphate + L-Glutamate + Carbamoyl phosphate (R00575, EC 6.3.5.5). Catalysed by carbamoyl-phosphate synthase / aspartate carbamoyltransferase / dihydroorotase: CAD (128907546).
3. Carbamoyl phosphate => L-Citrulline. Reaction R01398 (OTC), as in step 2 of module M00029.
4. L-Citrulline => N-(L-Arginino)succinate. Reaction R01954 (ASS1), as in step 3 of module M00029.
5. N-(L-Arginino)succinate => L-Arginine. Reaction R01086 (128912357, 128912359), as in step 4 of module M00029.
6. L-Arginine => CO2 + Ammonia. Reaction R13308. No gene is listed for this step.

## Further reactions
N-Acetylornithine => L-Ornithine. N-Acetylornithine + H2O <=> Acetate + L-Ornithine (R00669, EC 3.5.1.14). Catalysed by aminoacylase: ACY1 (128915763).
L-Glutamate <=> Ammonia. L-Glutamate + NAD+ + H2O <=> 2-Oxoglutarate + Ammonia + NADH + H+ (R00243, EC 1.4.1.3). Catalysed by glutamate dehydrogenase (NAD(P)+): GLUD1 (128911275), 128916088.
L-Glutamate <=> Ammonia. L-Glutamate + NADP+ + H2O <=> 2-Oxoglutarate + Ammonia + NADPH + H+ (R00248, EC 1.4.1.3). Catalysed by glutamate dehydrogenase (NAD(P)+): GLUD1, 128916088.
L-Arginine <=> L-Citrulline. 2 L-Arginine + 4 Oxygen + 3 NADPH + 3 H+ <=> 2 Nitric oxide + 2 L-Citrulline + 3 NADP+ + 4 H2O (R00557, EC 1.14.13.39). Catalysed by nitric-oxide synthase, brain: NOS1 (128917230); nitric-oxide synthase, inducible: NOS2 (128912569).
L-Glutamine => Ammonia. L-Glutamine + H2O <=> L-Glutamate + Ammonia (R00256, EC 3.5.1.2, 6.3.5.5). Catalysed by glutaminase: GLS (128913183); carbamoyl-phosphate synthase / aspartate carbamoyltransferase / dihydroorotase: CAD.
2-Oxoglutarate => L-Glutamate. L-Alanine + 2-Oxoglutarate <=> Pyruvate + L-Glutamate (R00258, EC 2.6.1.2). Catalysed by alanine transaminase: 128903606, 128903610, GPT2 (128908824).
2-Oxoglutarate => L-Glutamate. L-Aspartate + 2-Oxoglutarate <=> Oxaloacetate + L-Glutamate (R00355, EC 2.6.1.1). Catalysed by aspartate aminotransferase, cytoplasmic: GOT1 (128911685); aspartate aminotransferase, mitochondrial: GOT2 (128909043).

## Modules complete in this genome
Urea cycle (M00029)
Arginine biosynthesis, ornithine => arginine (M00844)
